Organism: Oryza alta
Source: MapMan bin assignment (PLAZA 5.0)

Genes assigned to this bin (16):
GWHGAZTO048583 GWHGAZTO095362 GWHGAZTO093263 GWHGAZTO086721 GWHGAZTO046245 GWHGAZTO032273 GWHGAZTO050527 GWHGAZTO097705 GWHGAZTO048776 GWHGAZTO037908 GWHGAZTO051264 GWHGAZTO097014 GWHGAZTO095178 GWHGAZTO074590 GWHGAZTO046335 GWHGAZTO024476

MapMan bin: Multi-process regulation > phosphatidylinositol and inositol phosphate system > biosynthesis > phosphatidylinositol kinase activities > phosphatidylinositol 3-phosphate 5-kinase (FAB1)
Identifier: 27.5.1.4.4
Parent bin: Multi-process regulation > phosphatidylinositol and inositol phosphate system > biosynthesis > phosphatidylinositol kinase activities
